# RNA polymerase - Acanthisitta chloris (rifleman)
KEGG pathway achl03020
Organism: Acanthisitta chloris (rifleman) (Eukaryotes > Animals > Birds > Passeriformes)
Derived from the reference map by orthology, which does not show that the pathway is active here.
Class: Genetic Information Processing > Transcription

Genes:
POLR2B (103811635): DNA-directed RNA polymerase II subunit RPB2 [K03010; EC 2.7.7.6]
POLR2C (103801524): DNA-directed RNA polymerase II subunit RPB3 [K03011]
POLR2J (103811655): DNA-directed RNA polymerase II subunit RPB11-a [K03008]
POLR2D (103807977): DNA-directed RNA polymerase II subunit RPB4 [K03012]
POLR2I (103809916): LOW QUALITY PROTEIN: DNA-directed RNA polymerase II subunit RPB9 [K03017]
POLR2M (103800940): protein GRINL1A [K21987]
POLR3B (103806240): DNA-directed RNA polymerase III subunit RPC2 [K03021; EC 2.7.7.6]
POLR3A (103807962): DNA-directed RNA polymerase III subunit RPC1 [K03018; EC 2.7.7.6]
POLR1D (103801474): DNA-directed RNA polymerases I and III subunit RPAC2-like [K03020]
POLR1C (103810023): DNA-directed RNA polymerases I and III subunit RPAC1 [K03027]
POLR3D (103807728): DNA-directed RNA polymerase III subunit RPC4 [K03026]
POLR3E (103799669): LOW QUALITY PROTEIN: DNA-directed RNA polymerase III subunit RPC5 [K14721]
POLR3H (103806408): DNA-directed RNA polymerase III subunit RPC8 isoform X1 [K03022]
POLR1B (103800474): DNA-directed RNA polymerase I subunit RPA2 [K03002; EC 2.7.7.6]
POLR1A (103807509): DNA-directed RNA polymerase I subunit RPA1 [K02999; EC 2.7.7.6]
POLR1F (103807842): DNA-directed RNA polymerase I subunit RPA43 [K03004]
POLR2E (103801795): DNA-directed RNA polymerases I, II, and III subunit RPABC1 [K03013]
POLR2F (103797885): DNA-directed RNA polymerases I, II, and III subunit RPABC2 [K03014]
POLR2H (103810299): DNA-directed RNA polymerases I, II, and III subunit RPABC3 [K03016]
POLR2K (103799653): DNA-directed RNA polymerases I, II, and III subunit RPABC4 [K03009]
